Pathway: Novobiocin biosynthesis - Nocardia vulneris
KEGG pathway nvu00401
Organism: Nocardia vulneris (Prokaryotes > Bacteria > Actinomycetota > Nocardia)
Derived from the reference map by orthology, which does not show that the pathway is active here.
Only part of this genome's gene assignments is listed here.
Class: Metabolism > Biosynthesis of other secondary metabolites

## Reactions
L-Tyrosine <=> 3-(4-Hydroxyphenyl)pyruvate. L-Tyrosine + 2-Oxoglutarate <=> 3-(4-Hydroxyphenyl)pyruvate + L-Glutamate (R00734, EC 2.6.1.1). Catalysed by aspartate aminotransferase: V7968_31560.
